DYNLT3: predicted functional interactions
Reactome functional interaction network. Organism: Homo sapiens.

- DYNLT3 has a predicted functional interaction (classifier score) with BUB3 (0.94), DCTN3 (0.89), DYNC1I1 (0.97), DYNC1I2 (0.95), DYNC1LI1 (0.96), DYNC1LI2 (0.94), DYNLT1 (0.92), DYNLT2B (0.91), RPS3 (0.91), TPR (0.91).